Organism: Manihot esculenta
Source: MapMan bin assignment (MapMan store resource 540)

Genes assigned to this bin (2):
- LOC110612910 (beta-1,6-galactosyltransferase GALT29A)
- LOC110625472 (beta-1,6-galactosyltransferase GALT29A)

MapMan bin: Cell wall organisation > hemicellulose > arabinogalactan > biosynthesis > beta-1,6-galactosyltransferase
Identifier: 21.2.5.1.2
Parent bin: Cell wall organisation > hemicellulose > arabinogalactan > biosynthesis
